Metabolism of vitamins and cofactors

Organism: Rattus norvegicus
Source: Reactome R-RNO-196854; GO: metabolic process (GO:0008152)

Inferred computationally, by protein orthology, from the curated human pathway; names of forms and residue numbers follow that pathway's proteins.

Parent pathway: Metabolism
Child pathways:
- Metabolism of cofactors
- Metabolism of fat-soluble vitamins
- Metabolism of water-soluble vitamins and cofactors

Members (sub-pathways included) (177): A0A8I6A9Z8, Aasdhppt, Abcc1, Acaca, Acacb, Aco1, Acp5, Agrn, Akr1b10, Akr1c1, Akr1c12, Akr1c12l1, Akr1c13, Akr1c14, Akr1c19, Akr1c2, Akr1c3, Akr1c3l1, Akt1, Aldh1l1, Aldh1l2, Amn, Aox1, Apoa1, Apoa2, Apoa4, Apob, Apoc2, Apoc3, Apoe, Apom, Bco1, Bco2, Bst1, Btd, Calm3, Cblif, Cd38, Clps, Coasy, Coq2, Coq3, Coq4, Coq5, Coq6, Coq7, Coq8a, Coq8b, Coq9, Cubn, Cyb5a, Cyb5r3, D4A605, Dcakd, Dhfr, Enpp1, Fasn, Flad1, Folr2, Fpgs, Gch1, Gchfr, Gpc1, Gpc2, Gpc3, Gpc4, Gpc5, Gpc6, Gphn, Gpihbp1, Gsto1, Gsto2, Hlcs, Hpdl, Hsp90aa1, Idh1, Ldlrap1, Lpl, Lrat, Lrp1, Lrp10, Lrp12, Lrp13, Lrp2, Lrp8, Mccc1, Mccc2, Mmaa, Mmab, Mmachc, Mmadhc, Mmut, Mocos, Mocs1, Mocs3, Mthfd1, Mthfd1l, Mthfd2, Mthfd2l, Mthfr, Mtr, Mtrr, Nadk, Nadk2, Nadsyn1, Nampt, Naprt, Naxd, Naxe, Nfs1, Nmnat1, Nmnat2, Nmnat3, Nmrk1, Nos3, Nt5e, Nudt12, Pank1, Pank2, Pank3, Pank4, Pc, Pcca, Pccb, Pdss1, Pdss2, Pdxk, Plb1, Pnlip, Pnpo, Ppcdc, Ppcs, Prkg2, Pts, Q5M9F6, Q6AYA7, Qprt, Rbp1, Rbp2, Rbp4, Rdh11, Rnls, Sdc1, Sdc2, Sdc3, Sdc4, Shmt1, Shmt2, Slc19a1, Slc19a2, Slc19a3, Slc22a13, Slc23a1, Slc23a2, Slc25a16, Slc25a19, Slc25a32, Slc25a42, Slc25a51, Slc2a1, Slc2a3, Slc46a1, Slc52a2, Slc52a3, Slc5a6, Slc5a8, Spr, Stard7, Tcn2, Thtpa, Tpk1, Ttpa, Ttr, Ubiad1, Vkorc1, Vkorc1l1, Vnn1